One subsystem of EMBL GEMs Thioclava marina 11 10 0 13, a genome-scale metabolic model of Thioclava marina 11 10 0 13: 3 reactions and 3 genes.
The model file names no subsystems; reactions are grouped by the subsystem or pathway that their identifiers have in BiGG, VMH, KEGG or MetaCyc, so a group may be only a fragment of its pathway.

1. Fatty acid  CoA ligase  hexadecanoate, EC 6.2.1.3
   ATP + Coenzyme A + Hexadecanoate (n-C16:0) => AMP + Palmitoyl-CoA (n-C16:0CoA) + Diphosphate  (cytosol)
   Genes: WP_078573822.1 or WP_078574485.1 or WP_078575095.1

2. Fatty acid  CoA ligase  hexadecenoate
   ATP + Coenzyme A + Hexadecenoate (n-C16:1) => AMP + Hexadecenoyl-CoA (n-C16:1CoA) + Diphosphate  (cytosol)
   Genes: WP_078574485.1

3. Fatty acid  CoA ligase  octadecenoate
   ATP + Coenzyme A + Octadecenoate (n-C18:1) => AMP + Octadecenoyl-CoA (n-C18:1CoA) + Diphosphate  (cytosol)
   Genes: WP_078574485.1

Genes: WP_078573822.1, WP_078574485.1, WP_078575095.1

Subsystem: Fatty acid activation